Clusters of the STRING functional association network
Organism: Heyndrickxia coagulans

FAD dependent oxidoreductase, and Allosteric substrate binding domain superfamily: AB434_0284, AB434_0285, AB434_3986, AB434_3987, AB434_3988
Ribosome: rplI, rpsR, rpsF, rplK, rplA, rplJ, rplL, AB434_1268, rpsG, fusA, rpsJ, rplC, rplD, rplW, rplB, rpsS, rplV, rpsC, rplP, rpmC, rpsQ, rplN, rplX, rplE, rpsH, rplF, rplR, rpsE, rpmD, rplO, secY, rpsM, rpsK, rplQ, rplM, rpsI, rpsP, rplS, rpsB, rpsO, rpmA, rplU, rpsD
L-serine ammonia-lyase activity, and CDP-alcohol phosphatidyltransferase: AB434_2695, AB434_2696, AB434_2697, AB434_3562, AB434_3564
Ribosome: rplK, rplA, rplJ, rplL, AB434_1268, rpsG, fusA, rpsJ, rplC, rplD, rplW, rplB, rpsS, rplV, rpsC, rplP, rpmC, rpsQ, rplN, rplX, rplE, rpsH, rplF, rplR, rpsE, rpmD, rplO, secY, rpsM, rpsK, rplQ, rplM, rpsI, rpsB, rpsO, rpsD
Mixed, incl. Pentose phosphate pathway, and Phosphotransferase system: eno, gpmI, tpiA, pgk, AB434_0067, AB434_0202, AB434_0425, tpiA-2, AB434_0480, tal, AB434_0482, AB434_0483, fda, AB434_0538, AB434_0540, AB434_0541, rbsK-2, AB434_0584, deoC, deoB, AB434_0647, AB434_0760, AB434_0763, AB434_0770, AB434_0773, AB434_0957, tal-2, AB434_0961, deoC-2, AB434_1060, prs, pdxS, pdxT, AB434_1456, AB434_1457, AB434_1458, AB434_1921, hprK, AB434_2221, AB434_2275, AB434_2503, AB434_2504, AB434_2689, AB434_3096, rpiA, AB434_3178, AB434_3465, AB434_3777, AB434_3789, pfkA, AB434_3857, AB434_3967, pgi
Pentose phosphate pathway, and Glycolysis: eno, gpmI, tpiA, pgk, AB434_0067, tpiA-2, AB434_0480, tal, AB434_0482, AB434_0483, fda, rbsK-2, AB434_0584, deoC, deoB, AB434_0647, AB434_0957, tal-2, AB434_0961, deoC-2, AB434_1060, prs, pdxS, pdxT, AB434_2689, rpiA, AB434_3178, AB434_3777, AB434_3789, pfkA, pgi
Glycolysis, and Aldehyde-lyase activity: eno, gpmI, tpiA, pgk, AB434_0067, tpiA-2, fda, deoC, deoB, AB434_0647, AB434_0957, tal-2, AB434_0961, deoC-2, AB434_1060, AB434_3178, AB434_3777, AB434_3789, pfkA, pgi
Glycolysis, and Glyceraldehyde-3-phosphate dehydrogenase, type I: eno, gpmI, tpiA, pgk, AB434_0067, tpiA-2, fda, AB434_0957, tal-2, AB434_0961, AB434_3178, AB434_3777, AB434_3789, pfkA, pgi
Glycolysis, and Glyceraldehyde-3-phosphate dehydrogenase, type I: eno, gpmI, tpiA, pgk, AB434_0067, tpiA-2, AB434_0961, AB434_3777, AB434_3789, pgi
Glyceraldehyde-3-phosphate dehydrogenase, type I, and Triosephosphate isomerase: tpiA, pgk, AB434_0067, AB434_0961, AB434_3777
rRNA-binding: AB434_1268, rpsG, rpsJ, rplC, rplD, rplW, rplB, rpsS, rplV, rpsC, rplP, rpmC, rpsQ, rplN, rplX, rplE, rpsH, rplF, rplR, rpsE, rpmD, rplO, secY, rpsM, rpsK, rpsB, rpsO, rpsD
Transketolase or transaldolase activity, and Sugar-phosphatase activity: fda, AB434_0957, tal-2, AB434_3178, pfkA
rRNA-binding: rplC, rplW, rplB, rpsS, rplV, rplP, rpmC, rplN, rplX, rplE, rplF, rplR, rpmD, rplO
Mixed, incl. Amine-lyase activity, and Ribulose-phosphate 3-epimerase: rbsK-2, AB434_0584, prs, pdxS, pdxT, AB434_2689, rpiA
Large ribosomal subunit, and Nucleotide-binding alpha-beta plait domain superfamily: rplC, rplW, rplV, rpmD, rplO
Phosphotransferase system, and Streptomycin biosynthesis: AB434_0202, AB434_0425, AB434_0538, AB434_0540, AB434_0541, AB434_0760, AB434_0763, AB434_0770, AB434_0773, AB434_1456, AB434_1457, AB434_1458, AB434_1921, AB434_2275, AB434_2503, AB434_2504, AB434_3096, AB434_3465, AB434_3967
Phosphotransferase system, sugar-specific permease EIIA type 1, and Phosphotransferase system, EIIC component, type 1: AB434_0425, AB434_0540, AB434_0541, AB434_1456, AB434_1457, AB434_1458, AB434_3967
Glucose permease domain IIB, and HPr-like superfamily: AB434_0760, AB434_0763, AB434_0770, AB434_2275, AB434_2503, AB434_2504
Gluconate kinase, and 6-phosphogluconate-binding site: AB434_1462, AB434_1464, AB434_1951, AB434_3124, zwf, AB434_3917
Amino sugar and nucleotide sugar metabolism, and Periplasmic binding protein-like I: AB434_1059, glmU, glmM, glmS, glmS-2, AB434_1737, AB434_1801, lacZ, AB434_2038, galK, AB434_2075, galT, AB434_2077, AB434_2078, AB434_2079, AB434_2092, nagB, AB434_2094, AB434_2442, AB434_3972
Mixed, incl. Galactose metabolic process, and N-acetylglucosamine metabolic process: glmU, glmM, glmS, glmS-2, AB434_1737, lacZ, AB434_2038, galK, AB434_2075, galT, AB434_2077, AB434_2078, AB434_2079, AB434_2092, nagB
Galactose metabolic process, and Periplasmic binding protein-like domain: galK, AB434_2075, galT, AB434_2077, AB434_2079
N-acetylglucosamine metabolic process, and Glucosamine-fructose-6-phosphate aminotransferase, isomerising: glmS, glmS-2, AB434_1737, AB434_2092, nagB
UbiC transcription regulator-associated, and Arabinose metabolism transcriptional repressor, ligand-binding domain: AB434_1059, AB434_1801, AB434_2094, AB434_2442, AB434_3972
Mixed, incl. Pentose and glucuronate interconversions, and pfkB family carbohydrate kinase: AB434_0036, kduI, AB434_0038, AB434_0039, uxaC, AB434_0041, AB434_0042, AB434_0043, AB434_0044, AB434_0045, AB434_1562, AB434_1563, AB434_1564, AB434_1565, AB434_1566, AB434_1567, AB434_2010
Uronic acid metabolic process, and pfkB family carbohydrate kinase: AB434_0036, uxaC, AB434_0041, AB434_0042, AB434_0043, AB434_0044
Mixed, incl. Formaldehyde assimilation, and DNA ligase (ATP) activity: AB434_1562, AB434_1563, AB434_1564, AB434_1565, AB434_1566, AB434_1567, AB434_2010
Mixed, incl. Pentose metabolic process, and Rhamnose metabolism: AB434_0479, AB434_1687, AB434_1688, AB434_1689, xylA, xylB, AB434_1825, AB434_1826, xylB-2, xylA-2, AB434_1829, AB434_2277, AB434_2278, AB434_2279, AB434_2474, rhaB, rhaA, rhaD, AB434_3969, AB434_3970, araA, AB434_3976, AB434_3977, AB434_3978
Mixed, incl. D-xylose metabolic process, and L-ribulokinase-like: AB434_1687, AB434_1688, AB434_1689, xylA, xylB, AB434_1825, AB434_1826, xylB-2, xylA-2, AB434_1829, AB434_3969, AB434_3970, araA, AB434_3976, AB434_3977, AB434_3978
Pentose metabolic process, and L-ribulokinase-like: AB434_1687, AB434_1688, AB434_1689, xylA, xylB, AB434_3969, AB434_3970, araA, AB434_3976, AB434_3977, AB434_3978
L-ribulokinase-like, and L-arabinose isomerase: AB434_3969, AB434_3970, araA, AB434_3976, AB434_3977, AB434_3978
Large ribosomal subunit, and tRNA-binding: rplB, rpsS, rplP, rplN, rplE, rplF
D-xylose metabolic process, and Glycoside hydrolase family 31: AB434_1687, AB434_1688, AB434_1689, xylA, xylB
D-xylose metabolic process, and Glycerol dehydrogenase: AB434_1825, AB434_1826, xylB-2, xylA-2, AB434_1829
Rhamnose metabolism: AB434_2278, AB434_2279, rhaB, rhaA, rhaD
Mixed, incl. Antiport, and Thiazole biosynthesis protein ThiG: AB434_0410, nanE, AB434_0413, AB434_0414, AB434_0415
Import across plasma membrane, and Sigma-54 interaction domain, ATP-binding site 1: AB434_0070, AB434_0469, AB434_0485, AB434_0486, AB434_0706, AB434_0707, AB434_0711, AB434_0712, AB434_0714, AB434_0715, AB434_1732, AB434_1733, AB434_1734, AB434_1735, AB434_1736, AB434_1738, AB434_1744, AB434_1745, AB434_1746, AB434_1747, AB434_1748, AB434_1757, AB434_1953, AB434_1954, AB434_1955, AB434_1956, AB434_1957, AB434_1958, AB434_1959, AB434_2089, AB434_2403, AB434_3397, AB434_3398
Phosphotransferase system (PTS), and Hexokinase activity: AB434_0706, AB434_0707, AB434_0711, AB434_0712, AB434_1732, AB434_1733, AB434_1734, AB434_1735, AB434_1745, AB434_1746, AB434_1747, AB434_1748, AB434_1955, AB434_1956, AB434_1957, AB434_1958, AB434_1959, AB434_2089, AB434_2403
PTS system sorbose subfamily IIB component, and PTS system fructose IIA component: AB434_0711, AB434_0712, AB434_1745, AB434_1746, AB434_1747, AB434_1748
Fructose and mannose metabolism: AB434_0706, AB434_0707, AB434_1955, AB434_1956, AB434_1957, AB434_1958
